MapMan bin: Lipid metabolism > lipid degradation > fatty acid degradation > glyoxylate cycle > peroxisomal NAD-dependent malate dehydrogenase
Species: Brassica rapa
Database: MapMan bin assignment (PLAZA 5.0)
Identifier: 5.7.3.6.5
Parent bin: Lipid metabolism > lipid degradation > fatty acid degradation > glyoxylate cycle

Genes assigned to this bin (3):
- BraA04t17357Z
- BraA02t04994Z
- BraA10t44823Z
